Pathway: Pyruvate metabolism - Gemmatimonas phototrophica
KEGG pathway gph00620
Organism: Gemmatimonas phototrophica (Prokaryotes > Bacteria > Gemmatimonadota > Gemmatimonas)
Projected from a reference pathway through KEGG orthologs, so not all of it need apply to this organism.
Only part of this genome's gene assignments is listed here.
Class: Metabolism > Carbohydrate metabolism

Pyruvate oxidation, pyruvate => acetyl-CoA (module M00307, complete in this genome):
Step 1: Pyruvate + Thiamin diphosphate => 2-(alpha-Hydroxyethyl)thiamine diphosphate. Pyruvate + Thiamin diphosphate <=> 2-(alpha-Hydroxyethyl)thiamine diphosphate + CO2 (R00014, EC 1.2.4.1). Catalysed by pyruvate dehydrogenase E1 component subunit alpha: GEMMAAP_04575; pyruvate dehydrogenase E1 component subunit beta: GEMMAAP_04570.
Step 2: 2-(alpha-Hydroxyethyl)thiamine diphosphate + Enzyme N6-(lipoyl)lysine <=> [Dihydrolipoyllysine-residue acetyltransferase] S-acetyldihydrolipoyllysine + Thiamin diphosphate (R03270, EC 1.2.4.1). Catalysed by pyruvate dehydrogenase E1 component subunit alpha: GEMMAAP_04575; pyruvate dehydrogenase E1 component subunit beta: GEMMAAP_04570.
Step 3: [Dihydrolipoyllysine-residue acetyltransferase] S-acetyldihydrolipoyllysine <=> Acetyl-CoA + Enzyme N6-(dihydrolipoyl)lysine. Acetyl-CoA + Enzyme N6-(dihydrolipoyl)lysine <=> CoA + [Dihydrolipoyllysine-residue acetyltransferase] S-acetyldihydrolipoyllysine (R02569, EC 2.3.1.12). Catalysed by pyruvate dehydrogenase E2 component (dihydrolipoyllysine-residue acetyltransferase): GEMMAAP_04565, GEMMAAP_10355.
- Alternative to steps 1-3: Pyruvate => Acetyl-CoA. Pyruvate + CoA + NAD+ <=> Acetyl-CoA + CO2 + NADH + H+ (R00209, EC 1.2.1.104). Catalysed by pyruvate dehydrogenase E1 component subunit alpha: GEMMAAP_04575; pyruvate dehydrogenase E1 component subunit beta: GEMMAAP_04570; dihydrolipoyl dehydrogenase: GEMMAAP_03110, GEMMAAP_04545; pyruvate dehydrogenase E2 component (dihydrolipoyllysine-residue acetyltransferase): GEMMAAP_04565, GEMMAAP_10355. Alternatively: 2 Reduced ferredoxin + Acetyl-CoA + CO2 + 2 H+ <=> 2 Oxidized ferredoxin + Pyruvate + CoA (R01196, EC 1.2.7.11). Catalysed by 2-oxoglutarate/2-oxoacid ferredoxin oxidoreductase subunit alpha: GEMMAAP_12020; 2-oxoglutarate/2-oxoacid ferredoxin oxidoreductase subunit beta: GEMMAAP_12025.
Step 4: Enzyme N6-(dihydrolipoyl)lysine <=> Enzyme N6-(lipoyl)lysine. Enzyme N6-(dihydrolipoyl)lysine + NAD+ <=> Enzyme N6-(lipoyl)lysine + NADH + H+ (R07618, EC 1.8.1.4). Catalysed by dihydrolipoyl dehydrogenase: GEMMAAP_03110, GEMMAAP_04545.

CAM (Crassulacean acid metabolism), dark (module M00168, complete in this genome):
Step 1: Phosphoenolpyruvate + CO2 => Oxaloacetate. Orthophosphate + Oxaloacetate <=> H2O + Phosphoenolpyruvate + CO2 (R00345, EC 4.1.1.31). Catalysed by phosphoenolpyruvate carboxylase: GEMMAAP_18240.
Step 2: Oxaloacetate <=> (S)-Malate. (S)-Malate + NAD+ <=> Oxaloacetate + NADH + H+ (R00342, EC 1.1.1.37). Catalysed by malate dehydrogenase: GEMMAAP_09045.

Further reactions:
- (S)-Malate <=> Pyruvate + CO2. (S)-Malate + NADP+ <=> Pyruvate + CO2 + NADPH + H+ (R00216, EC 1.1.1.40). Catalysed by malate dehydrogenase (oxaloacetate-decarboxylating)(NADP+): GEMMAAP_12060.
- Acetyl phosphate <=> Acetate. ATP + Acetate <=> ADP + Acetyl phosphate (R00315, EC 2.7.2.1). Catalysed by acetate kinase: GEMMAAP_11435.
- Phosphoenolpyruvate => Pyruvate. ATP + Pyruvate <=> ADP + Phosphoenolpyruvate (R00200, EC 2.7.1.40). Catalysed by pyruvate kinase: GEMMAAP_06200.
- Acetyl-CoA => Acetoacetyl-CoA. 2 Acetyl-CoA <=> CoA + Acetoacetyl-CoA (R00238, EC 2.3.1.9). Catalysed by acetyl-CoA C-acetyltransferase: GEMMAAP_07290.
- (R)-Lactate <=> Pyruvate. (R)-Lactate + NAD+ <=> Pyruvate + NADH + H+ (R00704, EC 1.1.1.28). Catalysed by D-lactate dehydrogenase: GEMMAAP_17935.
- Oxaloacetate <=> Phosphoenolpyruvate. ATP + Oxaloacetate <=> ADP + Phosphoenolpyruvate + CO2 (R00341, EC 4.1.1.49). Catalysed by phosphoenolpyruvate carboxykinase (ATP): GEMMAAP_11310.
- Phosphoenolpyruvate => Pyruvate. Nucleoside triphosphate + Pyruvate <=> NDP + Phosphoenolpyruvate (R02320, EC 2.7.1.40). Catalysed by pyruvate kinase: GEMMAAP_06200.
- (S)-Malate <=> Fumarate. (S)-Malate <=> Fumarate + H2O (R01082, EC 4.2.1.2). Catalysed by fumarate hydratase, class I: GEMMAAP_16775; fumarate hydratase, class II: aspA (GEMMAAP_10310).
- Acetaldehyde <=> Acetate. Acetaldehyde + NAD+ + H2O <=> Acetate + NADH + H+ (R00710, EC 1.2.1.3). Catalysed by aldehyde dehydrogenase (NAD+): GEMMAAP_10675.
- (R)-S-Lactoylglutathione => (R)-Lactate. (R)-S-Lactoylglutathione + H2O <=> Glutathione + (R)-Lactate (R01736, EC 3.1.2.6). Catalysed by hydroxyacylglutathione hydrolase: GEMMAAP_10320, GEMMAAP_13010.

Modules complete in this genome:
- Phosphate acetyltransferase-acetate kinase pathway, acetyl-CoA => acetate (M00579)
- CAM (Crassulacean acid metabolism), dark (M00168)
- Pyruvate oxidation, pyruvate => acetyl-CoA (M00307)
- CAM (Crassulacean acid metabolism), light (M00169)
